Pathway: Cysteine and methionine metabolism - Aerococcus loyolae
KEGG pathway aloy00270
Organism: Aerococcus loyolae (Prokaryotes > Bacteria > Bacilli > Aerococcus)
Genes are placed on KEGG's reference pathway by orthology. The organism may not use every step.
Class: Metabolism > Amino acid metabolism

Methionine biosynthesis, aspartate => homoserine => methionine (module M00017, complete in this genome):
(1) L-Aspartate => 4-Phospho-L-aspartate. ATP + L-Aspartate <=> ADP + 4-Phospho-L-aspartate (R00480, EC 2.7.2.4). Catalysed by aspartate kinase: CJ190_003965.
(2) 4-Phospho-L-aspartate => L-Aspartate 4-semialdehyde. L-Aspartate 4-semialdehyde + Orthophosphate + NADP+ <=> 4-Phospho-L-aspartate + NADPH + H+ (R02291, EC 1.2.1.11). Catalysed by aspartate-semialdehyde dehydrogenase: CJ190_002230.
(3) L-Aspartate 4-semialdehyde <=> L-Homoserine. L-Homoserine + NAD+ <=> L-Aspartate 4-semialdehyde + NADH + H+ (R01773, EC 1.1.1.3). Catalysed by homoserine dehydrogenase: CJ190_002910. Alternatively: L-Homoserine + NADP+ <=> L-Aspartate 4-semialdehyde + NADPH + H+ (R01775, EC 1.1.1.3). Catalysed by homoserine dehydrogenase: CJ190_002910.
(4) L-Homoserine <=> O-Succinyl-L-homoserine. Succinyl-CoA + L-Homoserine <=> CoA + O-Succinyl-L-homoserine (R01777, EC 2.3.1.46). Catalysed by homoserine O-succinyltransferase/O-acetyltransferase: metA (CJ190_002805).
(5) O-Succinyl-L-homoserine => L-Cystathionine. O-Succinyl-L-homoserine + L-Cysteine <=> L-Cystathionine + Succinate (R03260, EC 2.5.1.48). Catalysed by cystathionine gamma-synthase: CJ190_000245.
(6) From the product of step 3: L-Homoserine => O-Phospho-L-homoserine. ATP + L-Homoserine <=> ADP + O-Phospho-L-homoserine (R01771, EC 2.7.1.39). Catalysed by homoserine kinase: thrB (CJ190_002915).
(7) O-Phospho-L-homoserine => L-Cystathionine. Reaction R13363. No gene is listed for this step.
(8) L-Cystathionine => L-Homocysteine. L-Cystathionine + H2O <=> L-Homocysteine + Ammonia + Pyruvate (R01286, EC 4.4.1.13). Catalysed by cysteine-S-conjugate beta-lyase: CJ190_008870.
(9) L-Homocysteine => L-Methionine. 5-Methyltetrahydropteroyltri-L-glutamate + L-Homocysteine <=> Tetrahydropteroyltri-L-glutamate + L-Methionine (R04405, EC 2.1.1.14). Catalysed by 5-methyltetrahydropteroyltriglutamate--homocysteine methyltransferase: CJ190_000865, metE (CJ190_001380).

Cysteine biosynthesis, serine => cysteine (module M00021, complete in this genome):
(1) L-Serine <=> O-Acetyl-L-serine. L-Serine + Acetyl-CoA <=> O-Acetyl-L-serine + CoA (R00586, EC 2.3.1.30). Catalysed by serine O-acetyltransferase: CJ190_005975.
(2) O-Acetyl-L-serine + Hydrogen sulfide => L-Cysteine. O-Acetyl-L-serine + Hydrogen sulfide <=> L-Cysteine + Acetate (R00897, EC 2.5.1.47). Catalysed by cysteine synthase: cysK (CJ190_005970), CJ190_007265.

Cysteine biosynthesis, methionine => cysteine (module M00609, partly present):
(1) L-Methionine => S-Adenosyl-L-methionine. Orthophosphate + Diphosphate + S-Adenosyl-L-methionine <=> ATP + L-Methionine + H2O (R00177, EC 2.5.1.6). Catalysed by S-adenosylmethionine synthetase: metK (CJ190_001955).
(2) S-Adenosyl-L-methionine => S-Adenosyl-L-homocysteine. Reaction R10404. No gene is listed for this step.
(3) S-Adenosyl-L-homocysteine => S-Ribosyl-L-homocysteine. S-Adenosyl-L-homocysteine + H2O <=> S-Ribosyl-L-homocysteine + Adenine (R00194, EC 3.2.2.9). Catalysed by adenosylhomocysteine nucleosidase: CJ190_003075.
(4) S-Ribosyl-L-homocysteine => L-Homocysteine. S-Ribosyl-L-homocysteine <=> (S)-4,5-Dihydroxypentane-2,3-dione + L-Homocysteine (R01291, EC 4.4.1.21). Catalysed by S-ribosylhomocysteine lyase: CJ190_000530.
(5) L-Homocysteine => L-Cystathionine. Reaction R10305. No gene is listed for this step.
(6) L-Cystathionine <=> L-Cysteine. Reaction R01001. No gene is listed for this step.

Further reactions:
- 5'-Methylthioadenosine => 5-Methylthio-D-ribose. 5'-Methylthioadenosine + H2O <=> Adenine + 5-Methylthio-D-ribose (R01401, EC 3.2.2.9). Catalysed by adenosylhomocysteine nucleosidase: CJ190_003075.
- 5'-Methylthioadenosine => S-Methyl-5-thio-D-ribose 1-phosphate. 5'-Methylthioadenosine + Orthophosphate <=> Adenine + S-Methyl-5-thio-D-ribose 1-phosphate (R01402, EC 2.4.2.28). Catalysed by purine-nucleoside/S-methyl-5'-thioadenosine phosphorylase / adenosine deaminase: pgeF (CJ190_000345).
- S-Adenosyl-L-methionine => S-Adenosyl-L-homocysteine. S-Adenosyl-L-methionine + DNA cytosine <=> S-Adenosyl-L-homocysteine + 5-Methylcytosine in DNA (R04858, EC 2.1.1.37). Catalysed by DNA (cytosine-5)-methyltransferase 1: dcm (CJ190_008530).
- L-Homoserine => O-Acetyl-L-homoserine. Acetyl-CoA + L-Homoserine <=> CoA + O-Acetyl-L-homoserine (R01776, EC 2.3.1.31). Catalysed by homoserine O-succinyltransferase/O-acetyltransferase: metA.
- O-Acetyl-L-homoserine => L-Homocysteine. O-Acetyl-L-homoserine + Thiosulfate + Thioredoxin + H+ <=> L-Homocysteine + Sulfite + Thioredoxin disulfide + Acetate (R02026). Catalysed by cystathionine gamma-synthase: CJ190_000245.
- O-Acetyl-L-homoserine => L-Cystathionine. O-Acetyl-L-homoserine + L-Cysteine <=> L-Cystathionine + Acetate (R03217, EC 2.5.1.48). Catalysed by cystathionine gamma-synthase: CJ190_000245.
- O-Succinyl-L-homoserine => 2-Oxobutanoate. O-Succinyl-L-homoserine + H2O <=> 2-Oxobutanoate + Succinate + Ammonia (R00999, EC 2.5.1.48). Catalysed by cystathionine gamma-synthase: CJ190_000245.
- (S)-2-Aminobutanoate => gamma-L-Glutamyl-L-2-aminobutyrate. ATP + L-Glutamate + (S)-2-Aminobutanoate <=> ADP + Orthophosphate + gamma-L-Glutamyl-L-2-aminobutyrate (R10993, EC 6.3.2.2). Catalysed by glutamate---cysteine ligase: gshAB (CJ190_006145).
- O-Succinyl-L-homoserine => L-Homocysteine. O-Succinyl-L-homoserine + Hydrogen sulfide <=> L-Homocysteine + Succinate (R01288, EC 2.5.1.48). Catalysed by cystathionine gamma-synthase: CJ190_000245.
- L-Cysteine <=> Pyruvate. L-Cysteine + H2O <=> Hydrogen sulfide + Pyruvate + Ammonia (R00782, EC 4.4.1.13). Catalysed by cysteine-S-conjugate beta-lyase: CJ190_008870.
- Mercaptopyruvate => 3-Mercaptolactate. 3-Mercaptolactate + NAD+ <=> Mercaptopyruvate + NADH + H+ (R03104, EC 1.1.1.27). Catalysed by L-lactate dehydrogenase: CJ190_005145, CJ190_006955.
- L-Cystine => Thiocysteine. L-Cystine + H2O <=> Pyruvate + Ammonia + Thiocysteine (R02408, EC 4.4.1.13). Catalysed by cysteine-S-conjugate beta-lyase: CJ190_008870.
- O-Phospho-L-serine <=> 3-Phosphonooxypyruvate. O-Phospho-L-serine + 2-Oxoglutarate <=> 3-Phosphonooxypyruvate + L-Glutamate (R04173, EC 2.6.1.52). Catalysed by phosphoserine aminotransferase: serC (CJ190_003650).
- 3-Phosphonooxypyruvate <=> 3-Phospho-D-glycerate. 3-Phospho-D-glycerate + NAD+ <=> 3-Phosphonooxypyruvate + NADH + H+ (R01513, EC 1.1.1.95). Catalysed by D-3-phosphoglycerate dehydrogenase / 2-oxoglutarate reductase: CJ190_003655.
- O-Phospho-L-serine => L-Cysteine. O-Phospho-L-serine + Hydrogen sulfide <=> L-Cysteine + Orthophosphate (R07274, EC 2.5.1.47). Catalysed by cysteine synthase: cysK, CJ190_007265.

Modules complete in this genome:
- Cysteine biosynthesis, serine => cysteine (M00021)
- Methionine biosynthesis, aspartate => homoserine => methionine (M00017)
